Transferases: transferring one-carbon groups (EC 2.1) in the metabolic network rhea_TRYB2 of Trypanosoma brucei brucei (strain 927/4 GUTat10.1)

- methyltransferase cap1: S-adenosyl-L-homocysteine + a 5'-end (N(7)-methyl 5'-triphosphoguanosine)-(2'-O-methyl-ribonucleoside) in mRNA <=> a 5'-end (N(7)-methyl 5'-triphosphoguanosine)-ribonucleoside in mRNA + S-adenosyl-L-methionine [generic compartment 1]. Genes: Tb10.6k15.2610. EC 2.1.1.57
